One subsystem of Gut microbiome atlas model msp_1666, a genome-scale metabolic model of [Mollicutes] bacterium Phil14 (metagenomic species pangenome msp_1666): 142 reactions.
The model file names no subsystems; reactions are grouped by the subsystem or pathway that their identifiers have in BiGG, VMH, KEGG or MetaCyc, so a group may be only a fragment of its pathway.

1. t_Cl
   Cl- [boundary] <-> Cl- [cytosol]

2. t_Sulfate
   Sulfate [boundary] <-> Sulfate [cytosol]

3. t_Cu2+
   Cu2+ [boundary] <-> Cu2+ [cytosol]

4. t_Mg
   Mg [boundary] <-> Mg [cytosol]

5. t_Ca2+
   Ca2+ [boundary] <-> Ca2+ [cytosol]

6. t_NH3
   NH3 [boundary] <-> NH3 [cytosol]

7. t_H2O
   H2O [boundary] <-> H2O [cytosol]

8. t_Biomass
   Biomass [boundary] <-> Biomass [cytosol]

9. t_Butyrate
   Butyrate [boundary] <-> Butyrate [cytosol]

10. t_D-Lactate
   D-Lactate [boundary] <-> D-Lactate [cytosol]

11. t_Ethanol
   Ethanol [boundary] <-> Ethanol [cytosol]

12. t_Formate
   Formate [boundary] <-> Formate [cytosol]

13. t_H2
   H2 [boundary] <-> H2 [cytosol]

14. t_Phosphate
   Phosphate [boundary] <-> Phosphate [cytosol]

15. t_Propionate
   Propionate [boundary] <-> Propionate [cytosol]

16. t_O2
   O2 [boundary] <-> O2 [cytosol]

17. t_D-Glucose
   D-Glucose [boundary] <-> D-Glucose [cytosol]

18. t_CO2
   CO2 [boundary] <-> CO2 [cytosol]

19. t_Acetate
   Acetate [boundary] <-> Acetate [cytosol]

20. t_Succinate
   Succinate [boundary] <-> Succinate [cytosol]

21. t_H2S
   H2S [boundary] <-> H2S [cytosol]

22. t_Fe2
   Fe2+ [boundary] <-> Fe2+ [cytosol]

23. t_fe3
   fe3 [boundary] <-> fe3 [cytosol]

24. t_Acetaldehyde
   Acetaldehyde [boundary] <-> Acetaldehyde [cytosol]

25. t_Adenosine
   Adenosine [boundary] <-> Adenosine [cytosol]

26. t_AMP
   AMP [boundary] <-> AMP [cytosol]

27. t_Amylotriose
   Amylotriose [boundary] <-> Amylotriose [cytosol]

28. t_BIOT
   BIOT [boundary] <-> BIOT [cytosol]

29. t_Choline
   Choline [boundary] <-> Choline [cytosol]

30. t_Cytidine
   Cytidine [boundary] <-> Cytidine [cytosol]

31. t_Cytosine
   Cytosine [boundary] <-> Cytosine [cytosol]

32. t_DAlanine
   D-Alanine [boundary] <-> D-Alanine [cytosol]

33. t_Deoxyadenosine
   Deoxyadenosine [boundary] <-> Deoxyadenosine [cytosol]

34. t_Deoxycytidine
   Deoxycytidine [boundary] <-> Deoxycytidine [cytosol]

35. t_Deoxyguanosine
   Deoxyguanosine [boundary] <-> Deoxyguanosine [cytosol]

36. t_Deoxyinosine
   Deoxyinosine [boundary] <-> Deoxyinosine [cytosol]

37. t_Deoxyuridine
   Deoxyuridine [boundary] <-> Deoxyuridine [cytosol]

38. t_DRibose
   D-Ribose [boundary] <-> D-Ribose [cytosol]

39. t_DSerine
   D-Serine [boundary] <-> D-Serine [cytosol]

40. t_GLUM
   GLUM [boundary] <-> GLUM [cytosol]

41. t_Glycerol
   Glycerol [boundary] <-> Glycerol [cytosol]

42. t_GSH
   GSH [boundary] <-> GSH [cytosol]

43. t_Guanine
   Guanine [boundary] <-> Guanine [cytosol]

44. t_H2S2O3
   H2S2O3 [boundary] <-> H2S2O3 [cytosol]

45. t_Heme
   Heme [boundary] <-> Heme [cytosol]

46. t_Homocysteine
   Homocysteine [boundary] <-> Homocysteine [cytosol]

47. t_HYXN
   HYXN [boundary] <-> HYXN [cytosol]

48. t_Inosine
   Inosine [boundary] <-> Inosine [cytosol]

49. t_LACT
   LACT [boundary] <-> LACT [cytosol]

50. t_LAlanine
   L-Alanine [boundary] <-> L-Alanine [cytosol]

51. t_LArginine
   L-Arginine [boundary] <-> L-Arginine [cytosol]

52. t_LAsparagine
   L-Asparagine [boundary] <-> L-Asparagine [cytosol]

53. t_LAspartate
   L-Aspartate [boundary] <-> L-Aspartate [cytosol]

54. t_LCysteine
   L-Cysteine [boundary] <-> L-Cysteine [cytosol]

55. t_LGlutamate
   L-Glutamate [boundary] <-> L-Glutamate [cytosol]

56. t_LGlutamine
   L-Glutamine [boundary] <-> L-Glutamine [cytosol]

57. t_LHistidine
   L-Histidine [boundary] <-> L-Histidine [cytosol]

58. t_LInositol
   L-Inositol [boundary] <-> L-Inositol [cytosol]

59. t_LIsoleucine
   L-Isoleucine [boundary] <-> L-Isoleucine [cytosol]

60. t_LLeucine
   L-Leucine [boundary] <-> L-Leucine [cytosol]

61. t_LLysine
   L-Lysine [boundary] <-> L-Lysine [cytosol]

62. t_LMethionine
   L-Methionine [boundary] <-> L-Methionine [cytosol]

63. t_LPhenylalanine
   L-Phenylalanine [boundary] <-> L-Phenylalanine [cytosol]

64. t_LThreonine
   L-Threonine [boundary] <-> L-Threonine [cytosol]

65. t_LTryptophan
   L-Tryptophan [boundary] <-> L-Tryptophan [cytosol]

66. t_LTyrosine
   L-Tyrosine [boundary] <-> L-Tyrosine [cytosol]

67. t_LValine
   L-Valine [boundary] <-> L-Valine [cytosol]

68. t_Maltose
   Maltose [boundary] <-> Maltose [cytosol]

69. t_Niacin
   Niacin [boundary] <-> Niacin [cytosol]

70. t_PPi
   PPi [boundary] <-> PPi [cytosol]

71. t_XAN
   XAN [boundary] <-> XAN [cytosol]

72. t_5Deoxyadenosine
   5'-Deoxyadenosine [boundary] <-> 5'-Deoxyadenosine [cytosol]

73. t_Acetoacetate
   Acetoacetate [boundary] <-> Acetoacetate [cytosol]

74. t_Citrate
   Citrate [boundary] <-> Citrate [cytosol]

75. t_CysGly
   Cys-Gly [boundary] <-> Cys-Gly [cytosol]

76. t_Glycine
   Glycine [boundary] <-> Glycine [cytosol]

77. t_LProline
   L-Proline [boundary] <-> L-Proline [cytosol]

78. t_Maltohexaose
   Maltohexaose [boundary] <-> Maltohexaose [cytosol]

79. t_Methanol
   Methanol [boundary] <-> Methanol [cytosol]

80. t_NAcetylDglucosamine
   N-Acetyl-D-glucosamine [boundary] <-> N-Acetyl-D-glucosamine [cytosol]

81. t_Putrescine
   Putrescine [boundary] <-> Putrescine [cytosol]

82. t_Pyridoxal
   Pyridoxal [boundary] <-> Pyridoxal [cytosol]

83. t_Riboflavin
   Riboflavin [boundary] <-> Riboflavin [cytosol]

84. t_Sorbitol
   Sorbitol [boundary] <-> Sorbitol [cytosol]

85. t_Spermidine
   Spermidine [boundary] <-> Spermidine [cytosol]

86. t_Sucrose
   Sucrose [boundary] <-> Sucrose [cytosol]

87. t_Taurine
   Taurine [boundary] <-> Taurine [cytosol]

88. t_Thiamin
   Thiamin [boundary] <-> Thiamin [cytosol]

89. t_Thymidine
   Thymidine [boundary] <-> Thymidine [cytosol]

90. t_Thyminose
   Thyminose [boundary] <-> Thyminose [cytosol]

91. t_TRHL
   TRHL [boundary] <-> TRHL [cytosol]

92. t_Uracil
   Uracil [boundary] <-> Uracil [cytosol]

93. t_Uridine
   Uridine [boundary] <-> Uridine [cytosol]

94. t_Vitamin_B12r
   Vitamin B12r [boundary] <-> Vitamin B12r [cytosol]

95. t_Mn2+
   Mn2+ [boundary] <-> Mn2+ [cytosol]

96. t_Formaldehyde
   Formaldehyde [boundary] <-> Formaldehyde [cytosol]

97. t_Fumarate
   Fumarate [boundary] <-> Fumarate [cytosol]

98. t_Oxidized glutathione
   Oxidized glutathione [boundary] <-> Oxidized glutathione [cytosol]

99. t_Adenine
   Adenine [boundary] <-> Adenine [cytosol]

100. t_Nicotinamide
   Nicotinamide [boundary] <-> Nicotinamide [cytosol]

101. t_4-Hydroxybenzoate
   4-Hydroxybenzoate [boundary] <-> 4-Hydroxybenzoate [cytosol]

102. t_Co2+
   Co2+ [boundary] <-> Co2+ [cytosol]

103. t_D-Glutamate
   D-Glutamate [boundary] <-> D-Glutamate [cytosol]

104. t_Chorismate
   Chorismate [boundary] <-> Chorismate [cytosol]

105. t_Folate
   Folate [boundary] <-> Folate [cytosol]

106. t_Siroheme
   Siroheme [boundary] <-> Siroheme [cytosol]

107. t_Menaquinone 7
   Menaquinone 7 [boundary] <-> Menaquinone 7 [cytosol]

108. NADH dehydrogenase (menaquinone-7 & 4 protons), EC 1.6.5.3
   NADH [cytosol] + 5 H+ [cytosol] + Menaquinone 7 [cytosol] -> NAD [cytosol] + mql7 [cytosol] + 4 H+ [extracellularC]

109. NADH dehydrogenase (Menaquinone 7 & 2 protons)
   NADH [cytosol] + 3 H+ [cytosol] + Menaquinone 7 [cytosol] -> NAD [cytosol] + mql7 [cytosol] + 2 H+ [extracellularC]

110. t_2-Demethylmenaquinone 8
   2-Demethylmenaquinone 8 [boundary] <-> 2-Demethylmenaquinone 8 [cytosol]

111. NADH dehydrogenase (demethylmenaquinone-8 & 3 protons) (periplasm), EC 1.6.5.3
   NADH [cytosol] + 2-Demethylmenaquinone 8 [cytosol] + H+ [extracellularC] -> NAD [cytosol] + 2-Demethylmenaquinol 8 [cytosol]

112. NADH dehydrogenase (demethylmenaquinone-8 & 2.8 protons), EC 1.6.5.3
   NADH [cytosol] + 3.8 H+ [cytosol] + 2-Demethylmenaquinone 8 [cytosol] -> NAD [cytosol] + 2-Demethylmenaquinol 8 [cytosol] + 2.8 H+ [extracellularC]

113. t_Menaquinone 8
   Menaquinone 8 [boundary] <-> Menaquinone 8 [cytosol]

114. NADH dehydrogenase (menaquinone-8 & 3 protons) (periplasm), EC 1.6.5.3
   NADH [cytosol] + 4 H+ [cytosol] + Menaquinone 8 [cytosol] -> NAD [cytosol] + Menaquinol 8 [cytosol] + 3 H+ [extracellularC]

115. NADH dehydrogenase (menaquinone-8 & 2 protons), EC 1.6.5.3
   NADH [cytosol] + 3 H+ [cytosol] + Menaquinone 8 [cytosol] -> NAD [cytosol] + Menaquinol 8 [cytosol] + 2 H+ [extracellularC]

116. t_Ubiquinone-8
   Ubiquinone-8 [boundary] <-> Ubiquinone-8 [cytosol]

117. t_2-Oxobutyrate
   2-Oxobutyrate [boundary] <-> 2-Oxobutyrate [cytosol]

118. t_Neu5Ac
   Neu5Ac [boundary] <-> Neu5Ac [cytosol]

119. t_Glycerol-3-phosphate
   Glycerol-3-phosphate [boundary] <-> Glycerol-3-phosphate [cytosol]

120. t_H+
   H+ [boundary] <-> H+ [cytosol]

121. t_indol
   indol [boundary] <-> indol [cytosol]

122. t_Nicotinamide ribonucleotide
   Nicotinamide ribonucleotide [boundary] <-> Nicotinamide ribonucleotide [cytosol]

123. t_PAN
   PAN [boundary] <-> PAN [cytosol]

124. t_Pyridoxal phosphate
   Pyridoxal phosphate [boundary] <-> Pyridoxal phosphate [cytosol]

125. t_Zn2+
   Zn2+ [boundary] <-> Zn2+ [cytosol]

126. t_1,2-Diacyl-sn-glycerol dioctadecanoyl
   1,2-Diacyl-sn-glycerol dioctadecanoyl [boundary] <-> 1,2-Diacyl-sn-glycerol dioctadecanoyl [cytosol]

127. t_meso-2,6-Diaminopimelate
   meso-2,6-Diaminopimelate [boundary] <-> meso-2,6-Diaminopimelate [cytosol]

128. t_L-Serine
   L-Serine [boundary] <-> L-Serine [cytosol]

129. t_D-Fructose
   D-Fructose [boundary] <-> D-Fructose [cytosol]

130. t_beta D-Galactose
   beta D-Galactose [boundary] <-> beta D-Galactose [cytosol]

131. t_L-Fucose
   L-Fucose [boundary] <-> L-Fucose [cytosol]

132. t_Starch
   Starch [boundary] <-> Starch [cytosol]

133. t_octanoate
   octanoate [boundary] <-> octanoate [cytosol]

134. t_Amylose
   Amylose [boundary] <-> Amylose [cytosol]

135. t_Isovaleric_acid
   Isovaleric acid [boundary] <-> Isovaleric acid [cytosol]

136. t_H2O2
   H2O2 [boundary] <-> H2O2 [cytosol]

137. NADH dehydrogenase (ubiquinone-8 & 3 protons) (periplasm), EC 1.6.5.3
   NADH [cytosol] + 4 H+ [cytosol] + Ubiquinone-8 [cytosol] -> NAD [cytosol] + Ubiquinol-8 [cytosol] + 3 H+ [extracellularC]

138. NADH:ubiquinone oxidoreductase, EC 1.6.5.3, 1.6.99.3
   QH2 [cytosol] -> Q [cytosol] + 2 H+ [extracellularC]

139. NADH dehydrogenase (ubiquinone-8 & 4 protons), EC 1.6.5.3
   NADH [cytosol] + 5 H+ [cytosol] + Ubiquinone-8 [cytosol] -> NAD [cytosol] + Ubiquinol-8 [cytosol] + 4 H+ [extracellularC]

140. NADH dehydrogenase (methylmenaquinone-7 & 4 protons), EC 1.6.5.3
   NADH [cytosol] + 5 H+ [cytosol] + methylmenaquinone 7 [cytosol] -> NAD [cytosol] + methymenaquinol 7 [cytosol] + 4 H+ [extracellularC]

141. NADH dehydrogenase (ubiquinone-8 & 3.5 protons), EC 1.6.5.3
   NADH [cytosol] + 4.5 H+ [cytosol] + Ubiquinone-8 [cytosol] -> NAD [cytosol] + Ubiquinol-8 [cytosol] + 3.5 H+ [extracellularC]

142. t_Sulfite
   Sulfite [boundary] <-> Sulfite [cytosol]

Subsystem: Transport